# Rfk
Organism: Rattus norvegicus (translated from human by orthology)
Evidence: text mining, prediction, high-throughput screens or automatic expansion of pathway diagrams; not curated as such by hand
Identifier: F7FDV5

Text-mined or predicted regulation:
Transcription factors without a cited paper, each regulates transcription of Rfk: A0A8I5ZMQ8, E2f4, Ets1, Foxa1, Foxp1, Gata2, Hnf4a, Tfap2c [PAZAR, DoRothEA confidence D]; A0A8I5ZRK7, Hinfp [ReMap, DoRothEA confidence D]